microRNA family: miR-200b-3p/429-3p (seed AAUACUG)
Species: Gallus gallus
Database: TargetScanHuman 8.0
Description: Members: gga-miR-200b-3p UAAUACUGCCUGGUAAUGAUGAU; gga-miR-429-3p UAAUACUGUCUGGUAAUGCCGU
Method: default predictions from seed matches in 3' UTRs; a lower score predicts stronger repression; sites lie in this species' sequence aligned to the human 3' UTR, and genes are matched by the human symbol

Cumulative weighted context++ score -0.4 or lower (62):
AP1S2, C11orf87, CCNJ, CDK17, CDY1, CFL2, CNEP1R1, CRKL, DACH2, EGLN1, ERG, ERRFI1, ETS1, EVI5, FOXF1, GIT2, JUN, MARCHF8, MARCKS, MMD, MSN, NAP1L6, NCOR2, NOG, NOVA1,
NPC1, NR5A2, NTF3, PAIP2B, PALM2AKAP2, PLCL1, PPP2R5E, PPP4R2, PTHLH, PTPN13, RAB21, RASSF8, RBFOX3, RECK, RGL1, S100A7A, SERINC1, SESN1, SGCE, SH3PXD2A, SIRAL1, SLC30A4, SLC6A1, SLC6A15, SLIT2,
SLITRK1, TAFA5, TCEB1, TMEFF2, UBE2W, VASH2, YPEL2, YWHAG, ZCCHC24, ZEB1, ZEB2, ZFPM2

Score from -0.4 to -0.2 (175):
NUP35, PCGF3, HMBOX1, ABCA1, FLJ20373, PCDH8, USP25, UBE2V1, BTRC, TSC22D2, COL9A3, XKR6, GLI2, CDY2A, SKOR1, ELL2, TOB1, RASA2, SOX1, GOLGA1, SCRT2, KMT2E, PIP4K2B, SRF, XRN1,
HIPK3, ADAMTS3, PPP2CA, MEX3B, LRRTM3, PTPN21, ZBTB5, PRKG1, DPY19L3, RANBP9, FRMD4B, PRKAR1A, TMEM189-UBE2V1, SCAMP1, PRKACB, CERS6, NRG1, CYTH1, VTI1B, GRM5, INHBA, BMI1, PEDS1, NEDD4, GARRE1,
HOXA5, NCOA2, WAPL, RBM12B, CDYL, CBL, MMGT1, FAM49B, HS3ST1, DESI2, FBXW7, RHOA, CNTFR, PDIK1L, FSCN1, CLASP1, CDY1B, SLC4A7, CDYL2, GNAQ, OSR1, PHACTR3, NLGN4, SOX2, AP3S1,
GALNT2, MTSS1L, CDH20, QKI, TLN2, WASF3, KLHL14, GLIS2, HNRNPH1, FUBP1, TBC1D22B, INTS6L, CCNT2, PARD6B, PRDM16, KCNA2, PCSK5, MCC, FOXG1, CSRNP3, PHF21B, KDM7A, PTPN11, FMR1, PDE8A,
AGFG1, KLF4, GOLIM4, LRP4, C16orf52, RND3, GATA2, ZNF711, GPM6A, SMURF2, RANBP10, JCAD, TEX2, NUMB, VEGFA, RP6-24A23.6, ARHGEF3, STX12, VAT1L, TRIM33, WWC3, FUBP3, KCTD6, REV1, ARIH1,
RPS6KB1, ADGRA2, LHFPL6, TBC1D12, DEPDC1B, RSPO2, DCUN1D2, ERN1, NFIA, KCND3, AMFR, RAP1B, CORO1C, LARP1B, FBXO33, BASP1, TMEM131, PHF21A, MPRIP, LRP1B, DCUN1D1, BACH2, PTPN14, EFNB2, SLC10A7,
BNIP3L, ELK3, SNAI2, KANK1, ANLN, HSPA9, ASAP1, KLF6, PTBP1, ELAVL2, CDKN1B, SHOX, PTPN12, RAP2C, EIF3B, RNFT1, ZDHHC17, SIX3, MIB1, SMARCAD1, CDY2B, ARRDC3, SPTSSA, ARID4B, MAP3K5

Score weaker than -0.2, or not scored (330):
CBX4, CATSPER4, TBL1XR1, TEAD1, SERTAD2, TAB2, CKAP4, ZNF148, STRN3, ANK3, RBFOX2, ATP5J2-PTCD1, JAZF1, ASH1L, CASK, GAB1, CACUL1, SOX6, MED13, PRDM1, NCAM1, TAOK3, ADIPOR2, NTPCR, RILPL1,
VTI1A, HSPH1, ITSN1, NKD1, SECISBP2L, SGIP1, PAK3, BICD2, CELF2, PKIA, MEX3A, DACH1, INPP4A, NFIB, DPYSL2, RAB7A, RNF11, BNC2, RAB18, JMY, SUZ12, TMCC1, EFNA5, FARP1, PRDM13,
NUP88, VCAN, FYN, PUM2, DTNA, GJC3, NRBF2, VCPIP1, PTEN, UBE2I, ARIH2, MYT1, COPS8, IL6ST, RIMKLB, BCL2, NXPH1, SERPINC1, EIF2S1, FNDC3B, PPFIA1, DDX3X, AKT3, ESRRG, PIP4K2A,
KCNB1, EPS8, PCNP, GLI3, RTF1, BTF3L4, SIK2, ABAT, ZMYM4, BCLAF3, FRYL, SRGAP1, SPAST, ASXL3, LOC107048990, SYT1, CERT1, SEC61A2, ADD3, CECR2, HAS2, HNRNPD, PAPD5, DGKH, TARDBP,
TMEM135, MGA, FGF18, ACTR3, PPP1R9A, JAG2, ULK2, FOXP1, RABEP1, TAF12, WASF1, FOSL2, YWHAB, SHOC2, WBP1L, RBM26, APLP2, NUFIP2, KLF12, GLCCI1, HLF, ATXN1, BCL11B, UBN2, CITED2,
CHN2, SNAP25, PSME4, CAB39, SDC2, JADE3, TRPM3, BCL9, FXR1, GAD2, RAC1, ZFP36L2, HNRNPU, MAP1B, MYBL1, RIMS2, HMGCR, TAF4, PRKCA, AP5M1, IGF2R, MBD5, NCOA3, SENP6, PHF12,
NUP153, SLC38A4, RBFOX1, RAPGEF2, ZNF532, HDAC4, KIF13A, KBTBD8, MAPRE1, PANK3, PTCH1, ZBTB20, CCSER1, PPP1R16B, SRSF2, FGF7, ELF2, CHD1, MATR3, SESN3, ADCY2, DENND5A, ELAVL4, MYB, MAP4K3,
GNAI3, TRIM71, DCAF5, SLC38A2, ASF1A, SEMA6D, PAN3, RAB5A, DESI1, XYLT1, DIXDC1, RORB, MBNL3, MAF, CTBP2, DDX3Y, MTF2, CADM1, RDH10, EIF4E, SETD9, TRIO, CLASP2, FBXW11, PARD3B,
ZFHX4, KRAS, AGO2, ANKRD52, PROX1, ZIC3, PPP1R12B, NOTCH1, CNTN4, EIF3J, LRIG1, KLF9, FAM219A, MYLK, IRS1, PCMTD1, RBM38, C6orf62, SEC24A, ARHGAP6, CREB1, SLC23A2, CNOT6, LATS2, HAPSTR1,
GABBR2, MAP4K4, CTDSPL2, PPP4R1, KMT2C, CDH11, FAF1, GUCY1A3, SIN3A, ARCN1, BAZ2B, AUTS2, ADARB2, FICD, SPRED1, NRIP1, RELN, MAP2, PDS5B, CDH7, KIAA0430, HMGB3, TMEM200C, DUSP1, GRIP1,
LAMC1, MOCS1, RHOT1, YWHAQ, ETF1, PPP6R3, ARL3, RPS6KA3, RUNX1T1, SPAG9, KLF13, LMO4, FOXN2, REEP1, BBX, SMURF1, PCNX1, MEX3D, COMMD3-BMI1, FAM126A, TJP1, CDK19, ZNF423, ARGLU1, RAB8B,
HNF1B, ZNF292, EIF5B, TMEM33, ARPC3, LHX9, TFAP2A, GPR158, CREB5, DMD, SMAD2, SLC24A4, PTCHD3, PPP2R5C, SEC31B, AFF4, EP300, FAT3, MYCN, MMP16, SOX5, CASZ1, SERPINI1, SRSF1, FN1,
ZFAND6, GREM2, CACHD1, DLC1, BICC1, FIGN, CTNND2, PTCD1, MBOAT2, MAP3K1, TENM1, RFX7, CNNM2, SLC4A4, ACVR2B, INSIG1, PFN2, NIPBL, NACC2, HNRNPK, OXR1, ROBO2, PIK3CA, TAOK1, RIC1,
SIK1, WDFY3, HIPK2, CNOT4, NRXN1
